Pathway: beta-Lactam resistance - Microbulbifer spongiae
KEGG pathway mspn01501
Organism: Microbulbifer spongiae (Prokaryotes > Bacteria > other Gammaproteobacteria > Microbulbifer)
The steps and any description are KEGG's general ones. This genome's genes are matched to them by orthology.
Only part of this genome's gene assignments is listed here.
Class: Human Diseases > Drug resistance: antimicrobial

## Interactions and regulation (reference wiring, genes placed by orthology)
Key: -> activation, -| inhibition, => induced expression, =| repressed expression, --- binding, -+- dissociation, ..> indirect effect, -/- lost interaction, ... state change.
bla -| beta-Lactam antibiotics
beta-Lactam antibiotics -| mrdA; M8T91_01755 [acrB]/M8T91_10895 [acrB]

## Genes
nagZ (M8T91_07925): beta-N-acetylhexosaminidase [K01207; EC 3.2.1.52]
mrdA (M8T91_12735): penicillin-binding protein 2 [K05515; EC 3.4.16.4]
bla (M8T91_17490): metallo-beta-lactamase class B [K17837; EC 3.5.2.6]
M8T91_01755: efflux RND transporter permease subunit [K18138]
M8T91_10895: multidrug efflux RND transporter permease subunit [K18138]
